A KEGG organism pathway
Organism: Thiosulfatimonas sediminis (Prokaryotes > Bacteria > other Gammaproteobacteria > Thiosulfatimonas)
Genes are placed on KEGG's reference pathway by orthology. The organism may not use every step.

Reaction sequence 1:
1. L-Glutamate => L-Glutamyl 5-phosphate. ATP + L-Glutamate <=> ADP + L-Glutamyl 5-phosphate (R00239, EC 2.7.2.11). Catalysed by glutamate 5-kinase: proB (THMIRHAS_21890).
2. L-Glutamyl 5-phosphate => L-Glutamate 5-semialdehyde. L-Glutamate 5-semialdehyde + Orthophosphate + NADP+ <=> L-Glutamyl 5-phosphate + NADPH + H+ (R03313, EC 1.2.1.41). Catalysed by glutamate-5-semialdehyde dehydrogenase: proA (THMIRHAS_20870).
3. L-Glutamate 5-semialdehyde <=> (S)-1-Pyrroline-5-carboxylate. L-Glutamate 5-semialdehyde <=> (S)-1-Pyrroline-5-carboxylate + H2O (R03314). Non-enzymatic.
4. (S)-1-Pyrroline-5-carboxylate <=> L-Proline. L-Proline + NADP+ <=> (S)-1-Pyrroline-5-carboxylate + NADPH + H+ (R01251, EC 1.5.1.2). Catalysed by pyrroline-5-carboxylate reductase: proC (THMIRHAS_21420).

Reaction sequence 2 (genes listed for only part of it):
1. L-Arginine => Agmatine. Reaction R00566. No gene is listed for this step.
2. Agmatine => Putrescine. Reaction R01157. No gene is listed for this step.
3. New starting compound: S-Adenosyl-L-methionine => S-Adenosylmethioninamine. S-Adenosyl-L-methionine + H+ <=> S-Adenosylmethioninamine + CO2 (R00178, EC 4.1.1.50). Catalysed by S-adenosylmethionine decarboxylase: speH (THMIRHAS_03290).
4. S-Adenosylmethioninamine + Putrescine => Spermidine. S-Adenosylmethioninamine + Putrescine <=> 5'-Methylthioadenosine + Spermidine (R01920, EC 2.5.1.16). Catalysed by spermidine synthase: speE (THMIRHAS_03300), THMIRHAS_05450.

Further reactions:
* (S)-1-Pyrroline-5-carboxylate <=> L-Proline. L-Proline + NAD+ <=> (S)-1-Pyrroline-5-carboxylate + NADH + H+ (R01248, EC 1.5.1.2). Catalysed by pyrroline-5-carboxylate reductase: proC.
* L-Ornithine => Putrescine. L-Ornithine <=> Putrescine + CO2 (R00670, EC 4.1.1.17). Catalysed by ornithine decarboxylase: THMIRHAS_03310.
* L-1-Pyrroline-3-hydroxy-5-carboxylate => Hydroxyproline. Hydroxyproline + NAD+ <=> L-1-Pyrroline-3-hydroxy-5-carboxylate + NADH + H+ (R03291, EC 1.5.1.2). Catalysed by pyrroline-5-carboxylate reductase: proC.
* L-1-Pyrroline-3-hydroxy-5-carboxylate => Hydroxyproline. Hydroxyproline + NADP+ <=> L-1-Pyrroline-3-hydroxy-5-carboxylate + NADPH + H+ (R03293, EC 1.5.1.2). Catalysed by pyrroline-5-carboxylate reductase: proC.
* L-erythro-4-Hydroxyglutamate => (4R)-4-Hydroxy-2-oxoglutarate. L-erythro-4-Hydroxyglutamate + 2-Oxoglutarate <=> (4R)-4-Hydroxy-2-oxoglutarate + L-Glutamate (R05052, EC 2.6.1.1). Catalysed by aspartate aminotransferase: aspC (THMIRHAS_05800).
* Peptide => L-Proline. Peptide + H2O <=> L-Proline + Peptide (R00135, EC 3.4.11.5). Catalysed by proline iminopeptidase: pip (THMIRHAS_02070).

Other genes on the map:
* THMIRHAS_24120: hypothetical protein

Name of this pathway: Arginine and proline metabolism - Thiosulfatimonas sediminis
KEGG pathway tse00330
Class: Metabolism > Amino acid metabolism

Modules complete in this genome:
* Proline biosynthesis, glutamate => proline (M00015)
